Organism: Solimonas aquatica. Proteins placed by automatic annotation (unreviewed entries).

Sub-pathway: malonyl-CoA from acetyl-CoA
Step 1 of 1: biotin carboxylase (EC 6.3.4.14). Genes: SAMN04488038_11791 (A0A1H9LX77)
  N(6)-biotinyl-L-lysyl-[protein] + hydrogencarbonate + ATP = N(6)-carboxybiotinyl-L-lysyl-[protein] + ADP + phosphate + H(+) [RHEA:13501]
Step 1 of 1: acetyl-CoA carboxytransferase (EC 2.1.3.15). Genes: accD (SAMN04488038_101224, A0A1H9A055), accA (SAMN04488038_101422, A0A1H9AIK6)
  N(6)-carboxybiotinyl-L-lysyl-[protein] + acetyl-CoA = N(6)-biotinyl-L-lysyl-[protein] + malonyl-CoA [RHEA:54728]

Pathway: malonyl-CoA biosynthesis (lipid metabolism) in Solimonas aquatica.
